S-adenosyl-L-methionine biosynthesis in Luteimonas granuli

Class: Amino-acid biosynthesis. Proteins placed by automatic annotation (unreviewed entries).

Sub-pathway: S-adenosyl-L-methionine from L-methionine
Step 1 of 1: methionine adenosyltransferase (EC 2.5.1.6). Genes: metK (FPZ22_04745, A0A518N2Y8)
  L-methionine + ATP + H2O = S-adenosyl-L-methionine + phosphate + diphosphate [RHEA:21080]
